Poly(ribitol phosphate) teichoic acid biosynthesis in Limosilactobacillus rudii

Class: Cell wall biogenesis. Proteins placed by automatic annotation (unreviewed entries).

Member: D-ribitol-5-phosphate cytidylyltransferase (EC 2.7.7.40). Genes: tarI (H5S09_02385, A0A7W3UJL9)
  D-ribitol 5-phosphate + CTP + H(+) = CDP-L-ribitol + diphosphate [RHEA:12456]
